Glycerol degradation via glycerol kinase pathway in Pseudoclavibacter helvolus

Class: Polyol metabolism. Proteins placed by automatic annotation (unreviewed entries).

Sub-pathway: sn-glycerol 3-phosphate from glycerol
Step 1 of 1: glycerol kinase (EC 2.7.1.30). Genes: glpK (FHX72_000541, A0A7W4ULY0)
  glycerol + ATP = sn-glycerol 3-phosphate + ADP + H(+) [RHEA:21644]
